Histidine biosynthesis I

Organism: Gossypium raimondii
Source: Plant Reactome R-GRA-1119509; GO: L-histidine biosynthetic process (GO:0000105)

Inferred computationally, by protein orthology, from the curated rice pathway; names of forms and residue numbers follow that pathway's proteins.

Part of: Amino acid biosynthesis

Steps in order:

(1) ATP phosphoribosyltransferase
Equation: PRPP + ATP -> phosphoribosyl-ATP + PPi
Location: plastid stroma
Catalysed by: Homologues of ATP phosphoribosyltransferase (LOC_OS03G04169.1), ATP phosphoribosyltransferase activity (EC 2.4.2.17)
Where:
  PRPP = 5-O-phosphono-alpha-D-ribofuranosyl diphosphate
  phosphoribosyl-ATP = 1-(5-phospho-D-ribosyl)-ATP
  Homologues of ATP phosphoribosyltransferase (LOC_OS03G04169.1) = any of LOC105763028, LOC105780166
Followed by: step 2

(2) Phosphoribosyl-ATP pyrophosphatase
Equation: phosphoribosyl-ATP + H2O -> PPi + phosphoribosyl-AMP
Location: plastid stroma
Catalysed by: Homologues of phosphoribosyl-ATP pyrophosphohydrolase (LOC_OS01G16940.1), phosphoribosyl-ATP diphosphatase activity (EC 3.6.1.31)
Where:
  phosphoribosyl-AMP = 1-(5-phospho-beta-D-ribosyl)-5'-AMP
  Homologues of phosphoribosyl-ATP pyrophosphohydrolase (LOC_OS01G16940.1) = any of LOC105763505, LOC105798642, LOC105804188, LOC105785904
Followed by: step 3

(3) Phosphoribosyl-AMP cyclohydrolase
Equation: phosphoribosyl-AMP + H2O -> phosphoribosylformiminoAICAR-phosphate
Location: plastid stroma
Catalysed by: Homologues of phosphoribosyl-ATP pyrophosphohydrolase (LOC_OS01G16940.1), phosphoribosyl-AMP cyclohydrolase activity (EC 3.5.4.19)
Where:
  phosphoribosylformiminoAICAR-phosphate = 1-(5-phospho-beta-D-ribosyl)-5-[(5-phospho-beta-D-ribosylamino)methylideneamino]imidazole-4-carboxamide
Followed by: step 4

(4) N-(5'-phospho-D-ribosylformimino)-5-amino-1-(5''-phosphoribosyl)-4- imidazole carboxamide isomerase
Equation: phosphoribosylformiminoAICAR-phosphate -> phosphoribulosylformimino-AICAR-P
Location: plastid stroma
Catalysed by: LOC105766666, 1-(5-phosphoribosyl)-5-[(5-phosphoribosylamino)methylideneamino]imidazole-4-carboxamide isomerase activity (EC 5.3.1.16)
Where:
  phosphoribulosylformimino-AICAR-P = 5-[(5-phospho-1-deoxy-D-ribulos-1-ylimino)methylamino]-1-(5-phospho-beta-D-ribosyl)imidazole-4-carboxamide
Followed by: step 5

(5) Imidazoleglycerol phosphate synthase
Equation: phosphoribulosylformimino-AICAR-P + L-Gln -> D-erythro-imidazole-glycerol-phosphate + L-Glu + AICAR
Location: plastid stroma
Catalysed by: LOC105766666, pentosyltransferase activity (EC 2.4.2)
Where:
  L-Gln = L-glutamine zwitterion
  D-erythro-imidazole-glycerol-phosphate = D-erythro-1-(imidazol-4-yl)glycerol 3-phosphate
  L-Glu = L-glutamate(1-)
  AICAR = 5-amino-1-(5-phospho-D-ribosyl)imidazole-4-carboxamide(2-)
Followed by: step 6

(6) Imidazoleglycerol-phosphate dehydratase
Equation: D-erythro-imidazole-glycerol-phosphate -> imidazole acetol-phosphate + H2O
Location: plastid stroma
Catalysed by: LOC105800519, imidazoleglycerol-phosphate dehydratase activity (EC 4.2.1.19)
Where:
  imidazole acetol-phosphate = 3-(imidazol-4-yl)-2-oxopropyl dihydrogen phosphate
Followed by: step 7

(7) Histidinol-phosphate aminotransferase
Equation: imidazole acetol-phosphate + L-Glu -> L-histidinol-phosphate + 2OG
Location: plastid stroma
Catalysed by: LOC105799443, L-histidinol-phosphate:2-oxoglutarate transaminase activity (EC 2.6.1.9)
Where:
  2OG = 2-oxoglutarate(2-)
Followed by: step 8

(8) Histidinol-phosphatase
Equation: L-histidinol-phosphate + H2O -> L-histidinol + Pi
Location: plastid stroma
Catalysed by: LOC105795327, histidinol-phosphatase activity (EC 3.1.3.15)
Followed by: step 9

(9) Histidinol dehydrogenase
Equation: L-histidinol + NAD+ -> NADH + L-histidinal
Location: plastid stroma
Catalysed by: LOC105783306, histidinol dehydrogenase activity (EC 1.1.1.23)
Followed by: step 10

(10) Histidinol dehydrogenase
Equation: NAD+ [plastid stroma] + H2O [plastid stroma] + L-histidinal [plastid stroma] -> L-His [cytosol] + NADH [plastid stroma]
Catalysed by: LOC105783306 [plastid stroma], histidinol dehydrogenase activity (EC 1.1.1.23)
Where:
  L-His = L-histidine zwitterion

Participating genes (11): LOC105763028, LOC105763505, LOC105766666, LOC105780166, LOC105783306, LOC105785904, LOC105795327, LOC105798642, LOC105799443, LOC105800519, LOC105804188